RNA processing > RNA 3'-end processing > snRNA maturation
Setaria italica, MapMan bin assignment (PLAZA 5.0)

Identifier: 16.3.2
Parent bin: RNA processing > RNA 3'-end processing
Child terms with annotated genes: RNA processing > RNA 3'-end processing > snRNA maturation > DSP snRNA processing complex (6)

RNA processing > RNA 3'-end processing > snRNA maturation > DSP snRNA processing complex (6):
Seita.8G050900, Seita.5G068700, Seita.5G144500, Seita.9G007100, Seita.9G447500, Seita.5G421800
